Regulation of gene expression in beta cells

Organism: Danio rerio
Source: Reactome R-DRE-210745; GO: endocrine pancreas development (GO:0031018)

Inferred computationally, by protein orthology, from the curated human pathway; names of forms and residue numbers follow that pathway's proteins.

Evidence (PubMed): 15298336, 12591178

Part of: Regulation of beta-cell development
Child pathways:
- AKT-mediated inactivation of FOXO1A

Genes (sub-pathways included) (3): akt2, akt3b, foxo1a